Transport in Halomonas elongata HEK1
Subsystem of EMBL GEMs Halomonas elongata HEK1, a genome-scale metabolic model of Halomonas elongata HEK1. It holds 56 reactions and 50 genes.
The model file names no subsystems; reactions are grouped by the subsystem or pathway that their identifiers have in BiGG, VMH, KEGG or MetaCyc, so a group may be only a fragment of its pathway.

reaction | equation | compartment | EC | gene rule | PMID
2PGLYCt6: 2 Phosphoglycolate transport inout via proton symport | H+ [extracellular space] + 2-Phosphoglycolate [extracellular space] ⇌ 2-Phosphoglycolate [cytosol] + H+ [cytosol] | several | - | - | -
4HTHRtex: 4-hydroxy-L-threonine transport | 4-Hydroxy-L-threonine [extracellular space] ⇌ 4-Hydroxy-L-threonine [periplasm] | several | - | WP_065240944.1 | -
ABZtex: 4 aminobenzoate extracellular to cytosol | 4-Aminobenzoate [extracellular space] ⇌ 4-Aminobenzoate [cytosol] | several | - | - | -
ADNt2: Adenosine transport in via proton symport | Adenosine [extracellular space] + H+ [extracellular space] → Adenosine [cytosol] + H+ [cytosol] | several | - | WP_013332914.1 | -
AGMPTRCtpp: Agmatine/putrescine antiporter (periplasm) | Putrescine [cytosol] + Agmatine [periplasm] ⇌ Agmatine [cytosol] + Putrescine [periplasm] | several | - | - | -
ARBt2r: L-arabinose transport via proton symport | L-Arabinose [extracellular space] + H+ [extracellular space] ⇌ L-Arabinose [cytosol] + H+ [cytosol] | several | - | WP_013332560.1 | -
ASPt2r: L aspartate reversible transport via proton symport | L-Aspartate [extracellular space] + H+ [extracellular space] ⇌ L-Aspartate [cytosol] + H+ [cytosol] | several | - | WP_013330869.1 | -
BTDt_RR: R R  butanediol transport | R R 2 3 Butanediol [cytosol] ⇌ R R 2 3 Butanediol [extracellular space] | several | - | - | -
CD2t4: Cadminum transport out via antiport | Cadmium [cytosol] + H+ [extracellular space] + Potassium [extracellular space] → H+ [cytosol] + Potassium [cytosol] + Cadmium [extracellular space] | several | - | - | -
CITACt: Citrate transport via acetate antiport | Acetate [cytosol] + Citrate [extracellular space] → Citrate [cytosol] + Acetate [extracellular space] | several | - | - | -
COBALTt5: Cobalt (Co+2) transport via diffusion (extracellular to cytoplasm) | Co2+ [cytosol] ⇌ Co2+ [extracellular space] | several | - | WP_065241082.1 | -
CRO4t3: Chromate transport out via proton antiport | H+ [extracellular space] + Chromate [cytosol] → H+ [cytosol] + Chromate [extracellular space] | several | - | WP_013331782.1 or WP_065240829.1 | -
CYSTabc: L cystine transport via ABC system | ATP [cytosol] + H2O [cytosol] + L-Cystathionine [extracellular space] → ADP [cytosol] + L-Cystathionine [cytosol] + H+ [cytosol] + Phosphate [cytosol] | several | - | - | -
CYTDt2: Cytidine transport in via proton symport | Cytidine [extracellular space] + H+ [extracellular space] → Cytidine [cytosol] + H+ [cytosol] | several | - | WP_013332914.1 | -
DACTt3: Diacetyl transport out via proton antiport | H+ [extracellular space] + Diacetyl [cytosol] → H+ [cytosol] + Diacetyl [extracellular space] | several | - | - | -
DALAt2r: D-alanine transport via proton symport | D-Alanine [extracellular space] + H+ [extracellular space] ⇌ D-Alanine [cytosol] + H+ [cytosol] | several | - | WP_013331525.1 | -
DEXTRINt2: Dextrin transport in via proton symport | H+ [extracellular space] + Dextrin [extracellular space] → H+ [cytosol] + Dextrin [cytosol] | several | - | - | -
DIPEPabc15: Dipeptide transport via ABC system  cgly | ATP [cytosol] + H2O [cytosol] + Cys-Gly [extracellular space] → ADP [cytosol] + Cys-Gly [cytosol] + H+ [cytosol] + Phosphate [cytosol] | several | - | - | -
FE2abc: Iron (II) transport via ABC system | ATP [cytosol] + H2O [cytosol] + Fe2+ [extracellular space] → ADP [cytosol] + Fe2+ [cytosol] + H+ [cytosol] + Phosphate [cytosol] | several | - | WP_013331067.1 | -
FRUt3: D-fructose transport in via proton symport (periplasm) | D-Fructose [periplasm] + H+ [periplasm] → D-Fructose [cytosol] + H+ [cytosol] | several | - | WP_065241782.1 | -
GALURt2r: D-galacturonate transport via proton symport, reversible | D-Galacturonate [extracellular space] + H+ [extracellular space] ⇌ D-Galacturonate [cytosol] + H+ [cytosol] | several | - | WP_082995270.1 | -
GLCabc: D-glucose transport via ABC system | ATP [cytosol] + H2O [cytosol] + D-Glucose [extracellular space] → ADP [cytosol] + D-Glucose [cytosol] + H+ [cytosol] + Phosphate [cytosol] | several | 3.6.3.17 | WP_013331603.1 and WP_013333432.1 and WP_065241522.1 | -
GLCURt2r: D-glucuronate transport via proton symport, reversible | D-Glucuronate [extracellular space] + H+ [extracellular space] ⇌ D-Glucuronate [cytosol] + H+ [cytosol] | several | - | WP_082995270.1 | -
GLNabc: L-glutamine transport via ABC system | ATP [cytosol] + H2O [cytosol] + L-Glutamine [extracellular space] → ADP [cytosol] + L-Glutamine [cytosol] + H+ [cytosol] + Phosphate [cytosol] | several | 3.6.3.21 | WP_013334210.1 and WP_013334211.1 and WP_065241836.1 | -
GLUt2r: L glutamate transport via proton symport  reversible | L-Glutamate [extracellular space] + H+ [extracellular space] ⇌ L-Glutamate [cytosol] + H+ [cytosol] | several | - | WP_013330869.1 | -
GLUt4: Na+/glutamate symport | L-Glutamate [extracellular space] + Sodium [extracellular space] → L-Glutamate [cytosol] + Sodium [cytosol] | several | - | WP_013330869.1 | -
GLYabcpp: Glycine transport via ABC system | ATP [cytosol] + H2O [cytosol] + Glycine [periplasm] → ADP [cytosol] + Glycine [cytosol] + H+ [cytosol] + Phosphate [cytosol] | several | - | WP_041602274.1 and WP_065241893.1 and WP_065241894.1 and WP_065242034.1 | -
GLYBabc: Glycine betaine transport via ABC system | ATP [cytosol] + H2O [cytosol] + Glycine betaine [extracellular space] → ADP [cytosol] + Glycine betaine [cytosol] + H+ [cytosol] + Phosphate [cytosol] | several | - | WP_013333112.1 and WP_013334142.1 and WP_041602609.1 | -
GLYBt2r: Glycine betaine transport via proton symport, reversible | Glycine betaine [extracellular space] + H+ [extracellular space] ⇌ Glycine betaine [cytosol] + H+ [cytosol] | several | - | WP_013331336.1 | -
GLYC3Pabc: Sn-Glycerol 3-phosphate transport via ABC system | ATP [cytosol] + H2O [cytosol] + Glycerol 3-phosphate [extracellular space] → ADP [cytosol] + Glycerol 3-phosphate [cytosol] + H+ [cytosol] + Phosphate [cytosol] | several | 3.6.3.20 | WP_013331603.1 and WP_013331604.1 and WP_065240884.1 and WP_065240885.1 | -
HDCAt2pp: Hexadecanoate transport via proton symport | H+ [periplasm] + Hexadecanoate (n-C16:0) [periplasm] → H+ [cytosol] + Hexadecanoate (n-C16:0) [cytosol] | several | - | WP_013333607.1 or WP_082995176.1 | -
Kt1: Potassium transport via uniport (facilitated diffusion) | Potassium [extracellular space] → Potassium [cytosol] | several | - | WP_065240984.1 | -
LYSt3r: L lysine transport out via proton antiport reversible | L-Lysine [cytosol] + H+ [extracellular space] → H+ [cytosol] + L-Lysine [extracellular space] | several | - | WP_065241077.1 | -
MALTabc: Maltose transport via ABC system | ATP [cytosol] + H2O [cytosol] + Maltose [extracellular space] → ADP [cytosol] + H+ [cytosol] + Maltose [cytosol] + Phosphate [cytosol] | several | 3.6.3.19 | WP_013331603.1 and WP_013333432.1 and WP_065241522.1 | -
MALTHPabc | ATP [cytosol] + H2O [cytosol] + Maltoheptaose [extracellular space] → ADP [cytosol] + H+ [cytosol] + Maltoheptaose [cytosol] + Phosphate [cytosol] | several | - | WP_013331603.1 and WP_013333432.1 and WP_065241522.1 | -
METabc: L-methionine transport via ABC system | ATP [cytosol] + H2O [cytosol] + L-Methionine [extracellular space] → ADP [cytosol] + H+ [cytosol] + L-Methionine [cytosol] + Phosphate [cytosol] | several | - | WP_013332755.1 and WP_065240388.1 and WP_065241179.1 | -
MGt5: Magnesium transport in/out via permease (no H+) | Magnesium [extracellular space] → Magnesium [cytosol] | several | - | WP_013332804.1 or WP_065241082.1 | -
MNabc: Manganese transport via ABC system | ATP [cytosol] + H2O [cytosol] + Mn2+ [extracellular space] → ADP [cytosol] + H+ [cytosol] + Mn2+ [cytosol] + Phosphate [cytosol] | several | 3.6.3.35 | WP_065241657.1 | -
MNt2: Manganese transport in via proton symport | H+ [extracellular space] + Mn2+ [extracellular space] → H+ [cytosol] + Mn2+ [cytosol] | several | - | WP_065241471.1 | -
NIabc: Nickel transport via ABC system | ATP [cytosol] + H2O [cytosol] + Nickel [extracellular space] → ADP [cytosol] + H+ [cytosol] + Nickel [cytosol] + Phosphate [cytosol] | several | 3.6.3.24 | - | -
OCDCAt2pp: Octadecanoate transport via proton symport | H+ [periplasm] + Octadecanoate (n-C18:0) [periplasm] → H+ [cytosol] + Octadecanoate (n-C18:0) [cytosol] | several | - | WP_082995170.1 | -
OCDCEAt2pp: Octadecenoate transport via proton symport | H+ [periplasm] + Octadecenoate (n-C18:1) [periplasm] → H+ [cytosol] + Octadecenoate (n-C18:1) [cytosol] | several | - | WP_082995170.1 | -
PIabc: Phosphate transport via ABC system | ATP [cytosol] + H2O [cytosol] + Phosphate [extracellular space] → ADP [cytosol] + H+ [cytosol] + 2 Phosphate [cytosol] | several | 3.6.3.27 | WP_065241219.1 | -
PROabc: L-proline transport via ABC system | ATP [cytosol] + H2O [cytosol] + L-Proline [extracellular space] → ADP [cytosol] + H+ [cytosol] + Phosphate [cytosol] + L-Proline [cytosol] | several | - | WP_013333112.1 and WP_013334142.1 and WP_041602609.1 | -
RIBabc: D-ribose transport via ABC system | ATP [cytosol] + H2O [cytosol] + D-Ribose [extracellular space] → ADP [cytosol] + H+ [cytosol] + Phosphate [cytosol] + D-Ribose [cytosol] | several | 3.6.3.17 | WP_013331603.1 and WP_013333432.1 and WP_065241522.1 | -
SO4t2: Sulfate transport in via proton symport | H+ [extracellular space] + Sulfate [extracellular space] → H+ [cytosol] + Sulfate [cytosol] | several | - | WP_013333401.1 or WP_065240535.1 | -
St: Sulfur diffusion | Sulfur [extracellular space] ⇌ Sulfur [cytosol] | several | - | none (spontaneous) | -
SULabc: Sulfate transport via ABC system | ATP [cytosol] + H2O [cytosol] + Sulfate [extracellular space] → ADP [cytosol] + H+ [cytosol] + Phosphate [cytosol] + Sulfate [cytosol] | several | 3.6.3.25 | WP_065240535.1 or (WP_065241392.1 and WP_065241394.1 and WP_065241396.1 and WP_065241397.1) | -
THMDt2: Thymidine transport in via proton symport | H+ [extracellular space] + Thymidine [extracellular space] → H+ [cytosol] + Thymidine [cytosol] | several | - | WP_013332914.1 | -
TREabc: Trehalose  transport via ABC system | ATP [cytosol] + H2O [cytosol] + Trehalose [extracellular space] → ADP [cytosol] + H+ [cytosol] + Phosphate [cytosol] + Trehalose [cytosol] | several | - | WP_013331603.1 and WP_013333432.1 and WP_065241522.1 | -
TSULabc: Thiosulfate transport via ABC system | ATP [cytosol] + H2O [cytosol] + Thiosulfate [extracellular space] → ADP [cytosol] + H+ [cytosol] + Phosphate [cytosol] + Thiosulfate [cytosol] | several | 3.6.3.25 | WP_065240535.1 or (WP_065241392.1 and WP_065241394.1 and WP_065241396.1 and WP_065241397.1) | -
URAt2: Uracil transport in via proton symport | H+ [extracellular space] + Uracil [extracellular space] → H+ [cytosol] + Uracil [cytosol] | several | - | WP_013331350.1 or WP_013331351.1 | -
XANt2: Xanthine transport in via proton symport | H+ [extracellular space] + Xanthine [extracellular space] → H+ [cytosol] + Xanthine [cytosol] | several | - | WP_013330832.1 | -
ZNabc: Zinc transport via ABC system | ATP [cytosol] + H2O [cytosol] + Zinc [extracellular space] → ADP [cytosol] + H+ [cytosol] + Phosphate [cytosol] + Zinc [cytosol] | several | 3.6.3.5 | WP_065241657.1 | -
NO2t2r: Nitrite transport in via proton symport, reversible | H+ [extracellular space] + Nitrite [extracellular space] ⇌ H+ [cytosol] + Nitrite [cytosol] | several | - | WP_065241186.1 | -
NO3t7: Nitrate transport in via nitrite antiport | Nitrite [cytosol] + Nitrate [extracellular space] → Nitrate [cytosol] + Nitrite [extracellular space] | several | - | WP_065241186.1 | -